CTP biosynthesis via de novo pathway in Thomasclavelia cocleata

Class: Pyrimidine metabolism. Proteins placed by automatic annotation (unreviewed entries).

Sub-pathway: UDP from UMP (UMPK route)
Step 1 of 1: UMP kinase (EC 2.7.4.22). Genes: pyrH (SAMN04489758_101219, A0A1I0BQS6)
  UMP + ATP = UDP + ADP [RHEA:24400]

Sub-pathway: CTP from UDP
Step 2 of 2: CTP synthase (glutamine hydrolyzing) (EC 6.3.4.2). Genes: pyrG (SAMN04489758_10241, A0A1I0C211)
  UTP + L-glutamine + ATP + H2O = CTP + L-glutamate + ADP + phosphate + 2 H(+) [RHEA:26426]
  L-glutamine + H2O = L-glutamate + NH4(+) [RHEA:15889]
  UTP + NH4(+) + ATP = CTP + ADP + phosphate + 2 H(+) [RHEA:16597]
